GDP-mannose biosynthesis

Organism: Dioscorea rotundata
Source: DrotundataCyc enzyme list, placed on PMN pathways by enzyme name (computationally predicted pathway/genome database)

Identifier: PWY-5659
Pathway class: GDP-sugar Biosynthesis
Linked pathways: GDP-α-D-mannose -> GDP-L-fucose biosynthesis I (from GDP-D-mannose)
Evidence in the reference record: experimental

Summary (from the reference record of this pathway):
General Information: Most of the carbon fixed by higher plants is used in the the synthesis of the cell wall. In addition, smaller amounts are also incorporated into a variety of glycosylated molecules, such as glycoproteins, proteoglycans and glycolipids. The enzymes involved in the synthesis of these molecules are known as glycosyltransferases, which utilize nucleoside 5'-diphospho-sugars (also known as or NTP-sugars, sugar nucleotides or nucleotide sugars) as donor substrates. Two of the major points of synthesis of NTP-sugars are the synthesis of UDP-D-glucose and GDP-α-D-mannose, from which most other NTP-sugars are derived. GDP-α-D-mannose is synthesized from α-D-mannose 1-phosphate and GTP by a GDP-mannose pyrophosphorylase. GDP-mannose is a precursor for a number of other GDP-sugars including GDP-L-fucose and GDP-β-L-galactose, the latter being involved in ascorbic acid (vitamin C) biosynthesis (see L-ascorbate biosynthesis I (L-galactose pathway)). Furthermore, GDP-mannose is important for the addition of mannose residues to cell wall molecules [PMID 11226227], as well as a precursor of GDP-fucose (see GDP-L-fucose biosynthesis I (from GDP-D-mannose)), which is used to add fucose residues [PMID 10373113, 11226227].

Reaction steps:
1. α-D-glucose 6-phosphate <=> β-D-fructofuranose 6-phosphate (EC 5.3.1.9; PGLUCISOM-RXN)
   enzyme: glucose-6-phosphate isomerase, encoded by DRNTG_33888, DRNTG_11412, DRNTG_34611, DRNTG_17053
2. β-D-fructofuranose 6-phosphate <=> D-mannopyranose 6-phosphate (EC 5.3.1.8; MANNPISOM-RXN)
   enzyme: mannose-6-phosphate isomerase, encoded by DRNTG_27055, DRNTG_27753
3. D-mannopyranose 6-phosphate => α-D-mannose 1-phosphate (EC 5.4.2.8; PHOSMANMUT-RXN)
   enzyme: phosphomannomutase, encoded by DRNTG_23031, DRNTG_33376, DRNTG_27516, DRNTG_27517, DRNTG_22432
4. H+ + α-D-mannose 1-phosphate + GTP => GDP-α-D-mannose + diphosphate (EC 2.7.7.13; 2.7.7.13-RXN)
   enzyme: mannose-1-phosphate guanylyltransferase, encoded by DRNTG_31797, DRNTG_09589, DRNTG_35003, DRNTG_00044, DRNTG_24193, DRNTG_04476, DRNTG_30499, DRNTG_30746

Genes (19): DRNTG_33888, DRNTG_11412, DRNTG_34611, DRNTG_17053, DRNTG_27055, DRNTG_27753, DRNTG_23031, DRNTG_33376, DRNTG_27516, DRNTG_27517, DRNTG_22432, DRNTG_31797, DRNTG_09589, DRNTG_35003, DRNTG_00044, DRNTG_24193, DRNTG_04476, DRNTG_30499, DRNTG_30746
